Pyruvate metabolism - Actinoplanes sichuanensis
KEGG pathway asic00620
Organism: Actinoplanes sichuanensis (Prokaryotes > Bacteria > Actinomycetota > Actinoplanes)
Projected from a reference pathway through KEGG orthologs, so not all of it need apply to this organism.
Class: Metabolism > Carbohydrate metabolism

[Pyruvate oxidation, pyruvate => acetyl-CoA (module M00307, complete in this genome)]
Step 1: Pyruvate + Thiamin diphosphate => 2-(alpha-Hydroxyethyl)thiamine diphosphate. Pyruvate + Thiamin diphosphate <=> 2-(alpha-Hydroxyethyl)thiamine diphosphate + CO2 (R00014, EC 1.2.4.1). Catalysed by pyruvate dehydrogenase E1 component: Q0Z83_055410, aceE (Q0Z83_074490).
Step 2: 2-(alpha-Hydroxyethyl)thiamine diphosphate + Enzyme N6-(lipoyl)lysine <=> [Dihydrolipoyllysine-residue acetyltransferase] S-acetyldihydrolipoyllysine + Thiamin diphosphate (R03270, EC 1.2.4.1). Catalysed by pyruvate dehydrogenase E1 component: Q0Z83_055410, aceE.
Step 3: [Dihydrolipoyllysine-residue acetyltransferase] S-acetyldihydrolipoyllysine <=> Acetyl-CoA + Enzyme N6-(dihydrolipoyl)lysine. Acetyl-CoA + Enzyme N6-(dihydrolipoyl)lysine <=> CoA + [Dihydrolipoyllysine-residue acetyltransferase] S-acetyldihydrolipoyllysine (R02569, EC 2.3.1.12). Catalysed by pyruvate dehydrogenase E2 component (dihydrolipoyllysine-residue acetyltransferase): sucB (Q0Z83_073520).
* Alternative to steps 1-3: Pyruvate => Acetyl-CoA. Pyruvate + CoA + NAD+ <=> Acetyl-CoA + CO2 + NADH + H+ (R00209, EC 1.2.1.104). Catalysed by pyruvate dehydrogenase E1 component: Q0Z83_055410, aceE; dihydrolipoyl dehydrogenase: lpdA (Q0Z83_073510); pyruvate dehydrogenase E2 component (dihydrolipoyllysine-residue acetyltransferase): sucB. Alternatively: 2 Reduced ferredoxin + Acetyl-CoA + CO2 + 2 H+ <=> 2 Oxidized ferredoxin + Pyruvate + CoA (R01196, EC 1.2.7.11). Catalysed by 2-oxoglutarate/2-oxoacid ferredoxin oxidoreductase subunit alpha: Q0Z83_094150; 2-oxoglutarate/2-oxoacid ferredoxin oxidoreductase subunit beta: Q0Z83_094140.
Step 4: Enzyme N6-(dihydrolipoyl)lysine <=> Enzyme N6-(lipoyl)lysine. Enzyme N6-(dihydrolipoyl)lysine + NAD+ <=> Enzyme N6-(lipoyl)lysine + NADH + H+ (R07618, EC 1.8.1.4). Catalysed by dihydrolipoyl dehydrogenase: lpdA.

[Phosphate acetyltransferase-acetate kinase pathway, acetyl-CoA => acetate (module M00579, complete in this genome)]
Step 1: Acetyl-CoA <=> Acetyl phosphate. Acetyl-CoA + Orthophosphate <=> CoA + Acetyl phosphate (R00230, EC 2.3.1.8). Catalysed by phosphate acetyltransferase: pta (Q0Z83_097180).
Step 2: Acetyl phosphate <=> Acetate. ATP + Acetate <=> ADP + Acetyl phosphate (R00315, EC 2.7.2.1). Catalysed by acetate kinase: Q0Z83_097170.

[CAM (Crassulacean acid metabolism), dark (module M00168, complete in this genome)]
Step 1: Phosphoenolpyruvate + CO2 => Oxaloacetate. Orthophosphate + Oxaloacetate <=> H2O + Phosphoenolpyruvate + CO2 (R00345, EC 4.1.1.31). Catalysed by phosphoenolpyruvate carboxylase: ppc (Q0Z83_080460).
Step 2: Oxaloacetate <=> (S)-Malate. (S)-Malate + NAD+ <=> Oxaloacetate + NADH + H+ (R00342, EC 1.1.1.37). Catalysed by malate dehydrogenase: mdh (Q0Z83_080770).

[Further reactions]
* Pyruvate <=> Phosphoenolpyruvate. ATP + Pyruvate + Orthophosphate <=> AMP + Phosphoenolpyruvate + Diphosphate (R00206, EC 2.7.9.1). Catalysed by pyruvate, orthophosphate dikinase: ppdK_1 (Q0Z83_021700), ppdK_2 (Q0Z83_042060), Q0Z83_052810, ppdK_3 (Q0Z83_057090).
* Phosphoenolpyruvate => Pyruvate. ATP + Pyruvate <=> ADP + Phosphoenolpyruvate (R00200, EC 2.7.1.40). Catalysed by pyruvate kinase: pyk (Q0Z83_071510).
* Acetyl-CoA + Formate <=> Pyruvate. Acetyl-CoA + Formate <=> CoA + Pyruvate (R00212, EC 2.3.1.54). Catalysed by formate C-acetyltransferase: pflB (Q0Z83_058710).
* Acetate <=> Acetyl adenylate. ATP + Acetate <=> Diphosphate + Acetyl adenylate (R00316, EC 6.2.1.1). Catalysed by acetyl-CoA synthetase: acs (Q0Z83_085290).
* Acetyl adenylate <=> Acetyl-CoA. Acetyl adenylate + CoA <=> AMP + Acetyl-CoA (R00236, EC 6.2.1.1). Catalysed by acetyl-CoA synthetase: acs.
* Acetyl-CoA => Acetoacetyl-CoA. 2 Acetyl-CoA <=> CoA + Acetoacetyl-CoA (R00238, EC 2.3.1.9). Catalysed by acetyl-CoA C-acetyltransferase: Q0Z83_098230, Q0Z83_109470, Q0Z83_002660, Q0Z83_034300, Q0Z83_036320, Q0Z83_065060, Q0Z83_065330, Q0Z83_065440, Q0Z83_080190.
* Acetyl-CoA => (S)-Malate. (S)-Malate + CoA <=> Acetyl-CoA + H2O + Glyoxylate (R00472, EC 2.3.3.9). Catalysed by malate synthase: aceB_2 (Q0Z83_106220), aceB_1 (Q0Z83_006640).
* (S)-Malate <=> Pyruvate. (S)-Malate + NAD+ <=> Pyruvate + CO2 + NADH + H+ (R00214, EC 1.1.1.38). Catalysed by malate dehydrogenase (oxaloacetate-decarboxylating): Q0Z83_097130, Q0Z83_101060.
* Pyruvate => Acetate. Pyruvate + Ubiquinone + H2O <=> Acetate + Ubiquinol + CO2 (R03145, EC 1.2.5.1). Catalysed by pyruvate dehydrogenase (quinone): Q0Z83_023430.
* Acetyl-CoA => Malonyl-CoA. ATP + Acetyl-CoA + HCO3- <=> ADP + Orthophosphate + Malonyl-CoA (R00742, EC 6.4.1.2). Catalysed by acetyl-CoA carboxylase, biotin carboxylase subunit: Q0Z83_087870; acetyl-CoA/propionyl-CoA/long-chain acyl-CoA carboxylase, biotin carboxylase, biotin carboxyl carrier protein: Q0Z83_095400; acetyl-CoA/propionyl-CoA carboxylase carboxyl transferase subunit: Q0Z83_074610.
* Acetyl-CoA => alpha-Isopropylmalate. alpha-Isopropylmalate + CoA <=> Acetyl-CoA + 3-Methyl-2-oxobutanoic acid + H2O (R01213, EC 2.3.3.13). Catalysed by 2-isopropylmalate synthase: leuA (Q0Z83_091230), cimA (Q0Z83_098960).
* Phosphoenolpyruvate => Pyruvate. Nucleoside triphosphate + Pyruvate <=> NDP + Phosphoenolpyruvate (R02320, EC 2.7.1.40). Catalysed by pyruvate kinase: pyk.
* Oxaloacetate <=> Phosphoenolpyruvate. GTP + Oxaloacetate <=> GDP + Phosphoenolpyruvate + CO2 (R00431, EC 4.1.1.32). Catalysed by phosphoenolpyruvate carboxykinase (GTP): Q0Z83_095550.
* Oxaloacetate <=> Phosphoenolpyruvate. ITP + Oxaloacetate <=> IDP + Phosphoenolpyruvate + CO2 (R00726, EC 4.1.1.32). Catalysed by phosphoenolpyruvate carboxykinase (GTP): Q0Z83_095550.
* (S)-Malate <=> Fumarate. (S)-Malate <=> Fumarate + H2O (R01082, EC 4.2.1.2). Catalysed by fumarate hydratase, class I: Q0Z83_092250; fumarate hydratase, class II: Q0Z83_092280.
* (S)-Lactate => Acetate. (S)-Lactate + Oxygen <=> Acetate + CO2 + H2O (R00319, EC 1.13.12.4). Catalysed by lactate 2-monooxygenase: Q0Z83_012900.
* Ethanol <=> Acetaldehyde. Ethanol + NADP+ <=> Acetaldehyde + NADPH + H+ (R00746, EC 1.1.1.2). Catalysed by alcohol dehydrogenase (NADP+): Q0Z83_014800, Q0Z83_019460.
* Acetaldehyde <=> Acetyl-CoA. Acetaldehyde + CoA + NAD+ <=> Acetyl-CoA + NADH + H+ (R00228, EC 1.2.1.10). Catalysed by acetaldehyde dehydrogenase / alcohol dehydrogenase: adhE (Q0Z83_080730); acetaldehyde dehydrogenase: Q0Z83_065640.
* Acetaldehyde <=> Acetate. Acetaldehyde + NAD+ + H2O <=> Acetate + NADH + H+ (R00710, EC 1.2.1.3). Catalysed by aldehyde dehydrogenase (NAD+): Q0Z83_095180, Q0Z83_095930, Q0Z83_019450, Q0Z83_065000.
* Acetaldehyde <=> Acetate. Acetaldehyde + NADP+ + H2O <=> Acetate + NADPH + H+ (R00711, EC 1.2.1.-). Catalysed by aldehyde dehydrogenase: Q0Z83_079490.
* Ethanol <=> Acetaldehyde. Ethanol + NAD+ <=> Acetaldehyde + NADH + H+ (R00754, EC 1.1.1.1). Catalysed by alcohol dehydrogenase: Q0Z83_019390; S-(hydroxymethyl)glutathione dehydrogenase / alcohol dehydrogenase: Q0Z83_095940, Q0Z83_064930; acetaldehyde dehydrogenase / alcohol dehydrogenase: adhE; alcohol dehydrogenase, propanol-preferring: adhP (Q0Z83_041470), Q0Z83_065150.
* (R)-S-Lactoylglutathione => (R)-Lactate. (R)-S-Lactoylglutathione + H2O <=> Glutathione + (R)-Lactate (R01736, EC 3.1.2.6). Catalysed by hydroxyacylglutathione hydrolase: Q0Z83_107190, Q0Z83_031720.
* (R)-S-Lactoylglutathione <=> Methylglyoxal. (R)-S-Lactoylglutathione <=> Glutathione + Methylglyoxal (R02530, EC 4.4.1.5). Catalysed by lactoylglutathione lyase: Q0Z83_022030.

[Compounds on the reference map, across all species]
Pyruvate; Acetyl-CoA; Acetate; Oxaloacetate; Succinate; Formate; Thiamin diphosphate; Phosphoenolpyruvate; Malonyl-CoA; Acetaldehyde; Fumarate; (S)-Malate; (S)-Lactate; Acetyl phosphate; (R)-Lactate; Acetoacetyl-CoA; (S)-Lactaldehyde; Ethanol; Methylglyoxal; (R)-Lactaldehyde; (R)-2-Hydroxybutane-1,2,4-tricarboxylate; (R)-2-Ethylmalate; alpha-Isopropylmalate; Acetylenedicarboxylate; (R)-S-Lactoylglutathione; 2-Hydroxyethylenedicarboxylate; 2-(alpha-Hydroxyethyl)thiamine diphosphate; Acetyl adenylate; 2-Propylmalate; Enzyme N6-(lipoyl)lysine; Enzyme N6-(dihydrolipoyl)lysine; [Dihydrolipoyllysine-residue acetyltransferase] S-acetyldihydrolipoyllysine

[Modules complete in this genome]
* Phosphate acetyltransferase-acetate kinase pathway, acetyl-CoA => acetate (M00579)
* CAM (Crassulacean acid metabolism), dark (M00168)
* Pyruvate oxidation, pyruvate => acetyl-CoA (M00307)

[Related pathways]
* Glycolysis / Gluconeogenesis; Citrate cycle (TCA cycle); Fatty acid biosynthesis; Alanine, aspartate and glutamate metabolism; Glycine, serine and threonine metabolism; Valine, leucine and isoleucine biosynthesis; Lysine biosynthesis; Glyoxylate and dicarboxylate metabolism; Propanoate metabolism; Butanoate metabolism; Nicotinate and nicotinamide metabolism; Biosynthesis of enediyne antibiotics
